Organism: Paraglaciecola hydrolytica. Proteins placed by automatic annotation (unreviewed entries).

Other members. Genes: AX660_13575 (A0A136A1R8)

Pathway: glycogen metabolism (glycan biosynthesis) in Paraglaciecola hydrolytica.
